MapMan bin: Protein modification > phosphorylation > TKL protein kinase superfamily > protein kinase (CrlRLK1)
Species: Oryza sativa ssp. indica
Database: MapMan bin assignment (PLAZA 5.0)
Identifier: 18.4.1.16
Parent bin: Protein modification > phosphorylation > TKL protein kinase superfamily

Genes assigned to this bin (15):
- OsR498G0100197900.01
- OsR498G0100562600.01
- OsR498G0102064500.01
- OsR498G0305151700.01
- OsR498G0305699500.01
- OsR498G0305888100.01
- OsR498G0307082800.01
- OsR498G0409294000.01
- OsR498G0509796100.01
- OsR498G0510277400.01
- OsR498G0510479400.01
- OsR498G0510480600.01
- OsR498G0612553000.01
- OsR498G0713511000.01
- OsR498G1019095800.01
